A KEGG organism pathway
Organism: Methylocystis bryophila (Prokaryotes > Bacteria > Alphaproteobacteria > Methylocystis)
Derived from the reference map by orthology, which does not show that the pathway is active here.

Genes
  B1812_06960: ornithine decarboxylase [K01581; EC 4.1.1.17]
  B1812_12065: amino acid decarboxylase [K01581; EC 4.1.1.17]
  B1812_17110: ubiquinol-cytochrome c reductase iron-sulfur subunit [K00411; EC 7.1.1.8]

The pathway described above: Efferocytosis - Methylocystis bryophila
KEGG pathway mbry04148
Class: Cellular Processes > Transport and catabolism
